Organism: Cupriavidus cauae. Proteins placed by automatic annotation (unreviewed entries).

Other members. Genes: nirB (F1599_09115, A0A5M8ATT4)

Pathway: nitrate reduction (assimilation) (nitrogen metabolism) in Cupriavidus cauae.
